A KEGG organism pathway
Organism: Ziziphus jujuba (Chinese jujube) (Eukaryotes > Plants > Eudicots > Buckthorn family)
Projected from a reference pathway through KEGG orthologs, so not all of it need apply to this organism.

[Reaction sequence 1]
1) Pyruvate => (S)-2-Acetolactate. (S)-2-Acetolactate + CO2 <=> 2 Pyruvate (R00226, EC 2.2.1.6). Catalysed by acetolactate synthase I/II/III large subunit: 107418034; acetolactate synthase I/III small subunit: 107408078, 107410657.
2) (S)-2-Acetolactate <=> 3-Hydroxy-3-methyl-2-oxobutanoic acid (R05071, EC 1.1.1.86). Catalysed by ketol-acid reductoisomerase: 107417237.
3) 3-Hydroxy-3-methyl-2-oxobutanoic acid <=> (R)-2,3-Dihydroxy-3-methylbutanoate. (R)-2,3-Dihydroxy-3-methylbutanoate + NADP+ <=> 3-Hydroxy-3-methyl-2-oxobutanoic acid + NADPH + H+ (R04440, EC 1.1.1.86). Catalysed by ketol-acid reductoisomerase: 107417237.
  Alternative to steps 2-3: (S)-2-Acetolactate => (R)-2,3-Dihydroxy-3-methylbutanoate. (R)-2,3-Dihydroxy-3-methylbutanoate + NADP+ <=> (S)-2-Acetolactate + NADPH + H+ (R04439, EC 1.1.1.86). Catalysed by ketol-acid reductoisomerase: 107417237.
4) (R)-2,3-Dihydroxy-3-methylbutanoate => 3-Methyl-2-oxobutanoic acid. (R)-2,3-Dihydroxy-3-methylbutanoate <=> 3-Methyl-2-oxobutanoic acid + H2O (R04441, EC 4.2.1.9). Catalysed by dihydroxy-acid dehydratase: 107404461, 107422557.
5) 3-Methyl-2-oxobutanoic acid => L-Valine. L-Valine + 2-Oxoglutarate <=> 3-Methyl-2-oxobutanoic acid + L-Glutamate (R01214, EC 2.6.1.42). Catalysed by branched-chain amino acid aminotransferase: 107420601, 107420625, 107420627, 107425030, 107427095, 107427107.
6) New starting compound: 2-Oxobutanoate => (S)-2-Aceto-2-hydroxybutanoate. Pyruvate + 2-Oxobutanoate <=> (S)-2-Aceto-2-hydroxybutanoate + CO2 (R08648, EC 2.2.1.6). Catalysed by acetolactate synthase I/II/III large subunit: 107418034; acetolactate synthase I/III small subunit: 107408078, 107410657.
7) (S)-2-Aceto-2-hydroxybutanoate <=> (R)-3-Hydroxy-3-methyl-2-oxopentanoate (R05069, EC 1.1.1.86). Catalysed by ketol-acid reductoisomerase: 107417237.
8) (R)-3-Hydroxy-3-methyl-2-oxopentanoate <=> (R)-2,3-Dihydroxy-3-methylpentanoate. (R)-2,3-Dihydroxy-3-methylpentanoate + NADP+ <=> (R)-3-Hydroxy-3-methyl-2-oxopentanoate + NADPH + H+ (R05068, EC 1.1.1.86). Catalysed by ketol-acid reductoisomerase: 107417237.
9) (R)-2,3-Dihydroxy-3-methylpentanoate => (S)-3-Methyl-2-oxopentanoic acid. (R)-2,3-Dihydroxy-3-methylpentanoate <=> (S)-3-Methyl-2-oxopentanoic acid + H2O (R05070, EC 4.2.1.9). Catalysed by dihydroxy-acid dehydratase: 107404461, 107422557.
10) (S)-3-Methyl-2-oxopentanoic acid => L-Isoleucine. L-Isoleucine + 2-Oxoglutarate <=> (S)-3-Methyl-2-oxopentanoic acid + L-Glutamate (R02199, EC 2.6.1.42). Catalysed by branched-chain amino acid aminotransferase: 107420601, 107420625, 107420627, 107425030, 107427095, 107427107.

[Reaction sequence 2]
1) 3-Methyl-2-oxobutanoic acid + Acetyl-CoA => alpha-Isopropylmalate. alpha-Isopropylmalate + CoA <=> Acetyl-CoA + 3-Methyl-2-oxobutanoic acid + H2O (R01213, EC 2.3.3.13). Catalysed by 2-isopropylmalate synthase: 107409410.
2) alpha-Isopropylmalate <=> (2R,3S)-3-Isopropylmalate. alpha-Isopropylmalate <=> 2-Isopropylmaleate + H2O (R03968, EC 4.2.1.33). Catalysed by 3-isopropylmalate/(R)-2-methylmalate dehydratase large subunit: 107410237, 107410287; 3-isopropylmalate/(R)-2-methylmalate dehydratase small subunit: 107430278. Then: (2R,3S)-3-Isopropylmalate <=> 2-Isopropylmaleate + H2O (R04001, EC 4.2.1.33). Catalysed by 3-isopropylmalate/(R)-2-methylmalate dehydratase large subunit: 107410237, 107410287; 3-isopropylmalate/(R)-2-methylmalate dehydratase small subunit: 107430278.
3) (2R,3S)-3-Isopropylmalate => 4-Methyl-2-oxopentanoate. (2R,3S)-3-Isopropylmalate + NAD+ <=> (2S)-2-Isopropyl-3-oxosuccinate + NADH + H+ (R04426, EC 1.1.1.85). Catalysed by 3-isopropylmalate dehydrogenase: 107408659. Then: 4-Methyl-2-oxopentanoate + CO2 <=> (2S)-2-Isopropyl-3-oxosuccinate (R01652). Non-enzymatic.

[Reaction sequence 3 (genes listed for only part of it)]
1) Pyruvate => (R)-2-Methylmalate. Reaction R07399. No gene is listed for this step.
2) (R)-2-Methylmalate => 2-Methylmaleate. (R)-2-Methylmalate <=> 2-Methylmaleate + H2O (R03896, EC 4.2.1.35). Catalysed by 3-isopropylmalate/(R)-2-methylmalate dehydratase large subunit: 107410237, 107410287; 3-isopropylmalate/(R)-2-methylmalate dehydratase small subunit: 107430278.
3) 2-Methylmaleate => D-erythro-3-Methylmalate. 2-Methylmaleate + H2O <=> D-erythro-3-Methylmalate (R03898, EC 4.2.1.35). Catalysed by 3-isopropylmalate/(R)-2-methylmalate dehydratase large subunit: 107410237, 107410287; 3-isopropylmalate/(R)-2-methylmalate dehydratase small subunit: 107430278.
4) D-erythro-3-Methylmalate => 2-Oxobutanoate. 2-Oxobutanoate + CO2 + NADH + H+ <=> D-erythro-3-Methylmalate + NAD+ (R00994, EC 1.1.1.85). Catalysed by 3-isopropylmalate dehydrogenase: 107408659.

[Further reactions]
  L-Threonine => 2-Oxobutanoate. L-Threonine <=> 2-Oxobutanoate + Ammonia (R00996, EC 4.3.1.19). Catalysed by threonine dehydratase: 107432042.
  L-Leucine <=> 4-Methyl-2-oxopentanoate. L-Leucine + 2-Oxoglutarate <=> 4-Methyl-2-oxopentanoate + L-Glutamate (R01090, EC 2.6.1.42). Catalysed by branched-chain amino acid aminotransferase: 107420601, 107420625, 107420627, 107425030, 107427095, 107427107.

The pathway described above: Valine, leucine and isoleucine biosynthesis - Ziziphus jujuba (Chinese jujube)
KEGG pathway zju00290
Class: Metabolism > Amino acid metabolism

[Modules complete in this genome]
  Valine/isoleucine biosynthesis, pyruvate => valine / 2-oxobutanoate => isoleucine (M00019)
  Isoleucine biosynthesis, threonine => 2-oxobutanoate => isoleucine (M00570)
  Leucine biosynthesis, 2-oxoisovalerate => 2-oxoisocaproate (M00432)
